Organism: Burkholderia puraquae. Proteins placed by automatic annotation (unreviewed entries).

Sub-pathway: sulfite from sulfate
Step 1 of 3: sulfate adenylyltransferase (EC 2.7.7.4). Genes: cysD (B7G54_36095, A0A1X1P5U2)
  sulfate + ATP + H(+) = adenosine 5'-phosphosulfate + diphosphate [RHEA:18133]
Step 1 of 3: sulfate adenylyltransferase (EC 2.7.7.4); adenylyl-sulfate kinase (EC 2.7.1.25). Genes: cysN (B7G54_36100, A0A1X1P5S8)
  sulfate + ATP + H(+) = adenosine 5'-phosphosulfate + diphosphate [RHEA:18133]
  adenosine 5'-phosphosulfate + ATP = 3'-phosphoadenylyl sulfate + ADP + H(+) [RHEA:24152]
Step 2 of 3: adenylyl-sulfate kinase (EC 2.7.1.25). Genes: cysC (B7G54_11385, A0A1X1PI11)
  adenosine 5'-phosphosulfate + ATP = 3'-phosphoadenylyl sulfate + ADP + H(+) [RHEA:24152]

Pathway: hydrogen sulfide biosynthesis (sulfur metabolism) in Burkholderia puraquae.
